Alpha-ribazole biosynthesis in Celeribacter halophilus

Class: Nucleoside biosynthesis. Proteins placed by automatic annotation (unreviewed entries).

Sub-pathway: alpha-ribazole from 5,6-dimethylbenzimidazole
Step 1 of 2: nicotinate-nucleotide--dimethylbenzimidazole phosphoribosyltransferase (EC 2.4.2.21). Genes: cobT (SAMN04488138_10512, A0A1I3RD63)
  5,6-dimethylbenzimidazole + nicotinate beta-D-ribonucleotide = alpha-ribazole 5'-phosphate + nicotinate + H(+) [RHEA:11196]
